# Protein homeostasis > ubiquitin-proteasome system > N-degron pathways > Pro/N-degron pathway > GID ubiquitination complex

Organism: Utricularia gibba
Source: MapMan bin assignment (PLAZA 5.0)

Protein homeostasis > ubiquitin-proteasome system > N-degron pathways > Pro/N-degron pathway > GID ubiquitination complex > component RanBPM/GID1 (2):
- unitig_32.g11182
- unitig_749.g13881

Protein homeostasis > ubiquitin-proteasome system > N-degron pathways > Pro/N-degron pathway > GID ubiquitination complex > ubiquitin ligase component GID2 (3):
- unitig_0.g484
- unitig_736.g22616
- unitig_899.g14595

Protein homeostasis > ubiquitin-proteasome system > N-degron pathways > Pro/N-degron pathway > GID ubiquitination complex > ubiquitin-conjugating component GID3 (1):
- unitig_62.g23459

Protein homeostasis > ubiquitin-proteasome system > N-degron pathways > Pro/N-degron pathway > GID ubiquitination complex > N-recognin component GID4/GID10 (1):
unitig_21.g21010

Protein homeostasis > ubiquitin-proteasome system > N-degron pathways > Pro/N-degron pathway > GID ubiquitination complex > component GID5 (1):
- unitig_699.g19135

Protein homeostasis > ubiquitin-proteasome system > N-degron pathways > Pro/N-degron pathway > GID ubiquitination complex > deubiquitinase component (GID6/UBP14) (1):
- unitig_21.g20140

Protein homeostasis > ubiquitin-proteasome system > N-degron pathways > Pro/N-degron pathway > GID ubiquitination complex > component GID7 (4):
- unitig_52.g17318
- unitig_62.g23251
- unitig_699.g19322
- unitig_749.g13741

Protein homeostasis > ubiquitin-proteasome system > N-degron pathways > Pro/N-degron pathway > GID ubiquitination complex > component GID8 (2):
- unitig_8.g3359
- unitig_22.g6744

Protein homeostasis > ubiquitin-proteasome system > N-degron pathways > Pro/N-degron pathway > GID ubiquitination complex > component GID9 (1):
unitig_0.g2403

Identifier: 19.2.1.3.1
Parent bin: Protein homeostasis > ubiquitin-proteasome system > N-degron pathways > Pro/N-degron pathway
Child terms with annotated genes: Protein homeostasis > ubiquitin-proteasome system > N-degron pathways > Pro/N-degron pathway > GID ubiquitination complex > component RanBPM/GID1 (2); Protein homeostasis > ubiquitin-proteasome system > N-degron pathways > Pro/N-degron pathway > GID ubiquitination complex > ubiquitin ligase component GID2 (3); Protein homeostasis > ubiquitin-proteasome system > N-degron pathways > Pro/N-degron pathway > GID ubiquitination complex > ubiquitin-conjugating component GID3 (1); Protein homeostasis > ubiquitin-proteasome system > N-degron pathways > Pro/N-degron pathway > GID ubiquitination complex > N-recognin component GID4/GID10 (1); Protein homeostasis > ubiquitin-proteasome system > N-degron pathways > Pro/N-degron pathway > GID ubiquitination complex > component GID5 (1); Protein homeostasis > ubiquitin-proteasome system > N-degron pathways > Pro/N-degron pathway > GID ubiquitination complex > deubiquitinase component (GID6/UBP14) (1); Protein homeostasis > ubiquitin-proteasome system > N-degron pathways > Pro/N-degron pathway > GID ubiquitination complex > component GID7 (4); Protein homeostasis > ubiquitin-proteasome system > N-degron pathways > Pro/N-degron pathway > GID ubiquitination complex > component GID8 (2); Protein homeostasis > ubiquitin-proteasome system > N-degron pathways > Pro/N-degron pathway > GID ubiquitination complex > component GID9 (1)
